4-aminobutanoate degradation IV

Organism: Spirodela polyrhiza
Source: SpirodelaCyc enzyme list, placed on PMN pathways by enzyme name (computationally predicted pathway/genome database)

Steps:
1. 4-aminobutanoate + pyruvate => succinate semialdehyde + L-alanine (EC 2.6.1.96; RXN-6902)
   enzyme: gamma aminobutyrate transaminase, encoded by SPIPO8G0019300
2. succinate semialdehyde + H2O + NAD+ => succinate + NADH + 2 H+ (EC 1.2.1.24; SUCCINATE-SEMIALDEHYDE-DEHYDROGENASE-RXN)
   enzyme: succinate semialdehyde dehydrogenase (NAD+), encoded by SPIPO14G0047000, SPIPO14G0047100

Genes (3): SPIPO8G0019300, SPIPO14G0047000, SPIPO14G0047100

Identifier: PWY-6473
Synonyms: GABA metabolism during fruit ripening; 4-aminobutyrate degradation IV; 4-aminobutanoic acid degradation IV
Pathway class: 4-Aminobutanoate Degradation
Evidence in the reference record: computational

Summary (from the reference record of this pathway):
General background: 4-aminobutyrate (syn. γ-aminobutyrate - GABA), a non-protein amino acid represents an important component of the free amino acid pool in plants [PMID 10529826]. It has been demonstrated that GABA is involved in many physiological incidents in plants such as stress protection, contribution to C:N balance, regulation of cytosolic pH, defense against pathogens, and a role of osmoregulation in the cell (for comprehensive review see [PMID 15003233]. In addition a new role has been attributed to GABA, the role of a signaling compound involved in plant glutamate regulation [PMID 14624837] [PMID 15003233]. About the pathway: The degradation of γ:-aminobutyrate (also referred to as GABA shunt) comprises basically three enzymatic steps, a decarboyxlation step from glutamate (compare L-glutamate degradation IV), a transamination step that converts GABA into succinic semialdehyde followed by a dehydrogenase that forms succinate. Succinate than may enter the TCA cycle II (plants and fungi) which is a central component of carbohydrate metabolism. The following enzyme, succinic semialdehyde dehydrogenase (SSADH) can catalyze the turnover of the semialdehyde to succinate either using NAD or NADP as cofactors. So far only the NAD-dependent succinic semialdehyde dehydrogenase has been identified and characterized in <Arabidopsis thaliana [PMID 12740438] [PMID 10517851]. Arabiodpsis mutants deficient in SSADH are characterized by the accumulation of reactive oxygen intermediates (ROI) that causes necrotic lesions and dwarfism. Moreover these plants accumulate γ-hydroxybutyrate a side product which may be the reason for observed aberrant phenotypes indicating a possible relationship between GABA shunt and the occurrence of ROI [PMID 15642352]. About This Pathway 4-aminobutanoate is a neurotransmitter inhibitor and is known to lower the blood pressure in humans [PMID 12627188]. The foods containing 4-aminobutanoate or GABA receives a lot of attention due to their known human health benefits. Wheat germ, wine and chocolate are some of the food products containing 4-aminobutanoate. Several plants synthesize GABA under stress conditions such as anaerobic conditions, low pH, low or high temperatures, darkness, and mechanical manipulation. GABA in plants provides protection against oxidative stress, and is also involved in pollen growth and development. Solanum lycopersicum plants have relatively higher levels of GABA [PMID 17955994], the molecular mechanism underlying GABA accumulation and catabolism is only now being revealed with several enzymes in this pathways being cloned and characterized [PMID 18713763]. It is currently assumed that the main GABA transaminase in plants utilizes pyruvate rather than 2-ketoglutarate. In Arabidopsis thaliana, only the AT3G22200-LER gene, which encodes a pyruvate-dependent transminase (GABA-TP), have been isolated. In an in vitro study, recombinant Arabidopsis GABA-TP used pyruvate and glyoxylate but not 2;-ketoglutarate as an amine acceptor. The GABA contents in flowers of an Arabidopsis GABA-TP-disrupted mutant were 100-fold higher than those measured in wild-type plants [PMID 12859897]. Transaminase activity has also been studied in soybean seeds, rice roots, tobacco leaves, radish mature leaves, tomato leaves and potato tubers, and in all of these cases, pyruvate-dependent activities were 1.2-19 times higher than 2-ketoglutarate-dependent activities [PMID 16658005, 16663565]. The dehydrogenases studied from plants so far appear to prefer NAD [PMID 18713763].
